LPS lipid A biosynthesis in Legionella jordanis

Class: Bacterial outer membrane biogenesis. Proteins placed by automatic annotation (unreviewed entries).

Member: UDP-N-acetylglucosamine diphosphorylase (EC 2.7.7.23); glucosamine-1-phosphate N-acetyltransferase (EC 2.3.1.157). Genes: glmU (Ljor_2112, A0A0W0VCH0)
  N-acetyl-alpha-D-glucosamine 1-phosphate + UTP + H(+) = UDP-N-acetyl-alpha-D-glucosamine + diphosphate [RHEA:13509]
  alpha-D-glucosamine 1-phosphate + acetyl-CoA = N-acetyl-alpha-D-glucosamine 1-phosphate + CoA + H(+) [RHEA:13725]
Member: UDP-3-O-(3-hydroxymyristoyl)glucosamine N-acyltransferase (EC 2.3.1.191). Genes: lpxD_2 (Ljor_2062, A0A0W0VC87)
  a UDP-3-O-[(3R)-3-hydroxyacyl]-alpha-D-glucosamine + a (3R)-hydroxyacyl-[ACP] = a UDP-2-N,3-O-bis[(3R)-3-hydroxyacyl]-alpha-D-glucosamine + holo-[ACP] + H(+) [RHEA:53836]
Member: lipid-A-disaccharide synthase (EC 2.4.1.182). Genes: lpxB (Ljor_0404, A0A0W0V7I3)
  a lipid X + a UDP-2-N,3-O-bis[(3R)-3-hydroxyacyl]-alpha-D-glucosamine = a lipid A disaccharide + UDP + H(+) [RHEA:67828]
